L-isoleucine biosynthesis in Hydrogenophilus thermoluteolus

Class: Amino-acid biosynthesis. Proteins placed by automatic annotation (unreviewed entries).

Sub-pathway: 2-oxobutanoate from L-threonine
Step 1 of 1: threonine ammonia-lyase (EC 4.3.1.19). Genes: ilvA (HPTL_0143, A0A2Z6DVH5)
  L-threonine = 2-oxobutanoate + NH4(+) [RHEA:22108]

Sub-pathway: L-isoleucine from 2-oxobutanoate
Step 1 of 4: acetolactate synthase (EC 2.2.1.6). Genes: ilvH (HPTL_0570, A0A2Z6DWY2), ilvI (HPTL_0571, A0A2Z6DWY6), ilvN (HPTL_1227, A0A2Z6DY99), ilvB (HPTL_1228, A0A2Z6DYW4)
  2 pyruvate + H(+) = (2S)-2-acetolactate + CO2 [RHEA:25249]
Step 2 of 4: ketol-acid reductoisomerase (NADP(+)) (EC 1.1.1.86); ketol-acid reductoisomerase [NAD(P)(+)] (EC 1.1.1.383). Genes: ilvC (HPTL_0569, A0A2Z6DWM3)
  (2R)-2,3-dihydroxy-3-methylbutanoate + NADP(+) = (2S)-2-acetolactate + NADPH + H(+) [RHEA:22068]
  (2R,3R)-2,3-dihydroxy-3-methylpentanoate + NADP(+) = (S)-2-ethyl-2-hydroxy-3-oxobutanoate + NADPH + H(+) [RHEA:13493]
Step 3 of 4: dihydroxy-acid dehydratase (EC 4.2.1.9). Genes: ilvD (HPTL_1745, A0A2Z6DZU1)
  (2R)-2,3-dihydroxy-3-methylbutanoate = 3-methyl-2-oxobutanoate + H2O [RHEA:24809]
  (2R,3R)-2,3-dihydroxy-3-methylpentanoate = (S)-3-methyl-2-oxopentanoate + H2O [RHEA:27694]
Step 4 of 4: branched-chain-amino-acid transaminase (EC 2.6.1.42). Genes: ilvE (HPTL_1453, A0A2Z6DZQ2)
  L-leucine + 2-oxoglutarate = 4-methyl-2-oxopentanoate + L-glutamate [RHEA:18321]
  L-isoleucine + 2-oxoglutarate = (S)-3-methyl-2-oxopentanoate + L-glutamate [RHEA:24801]
  L-valine + 2-oxoglutarate = 3-methyl-2-oxobutanoate + L-glutamate [RHEA:24813]
